Organism: Cyanidioschyzon merolae
Source: MapMan bin assignment (Mercator4 X4, Ensembl Plants 39)

Subgroup 1 (1):
CYME_CMN120C

Subgroup 2 (3):
CYME_CMQ159C CYME_CMM195C CYME_CMO296C

Subgroup 3 (4):
- CYME_CMB008C (similar to vacuolar sorting protein DID4)
- CYME_CML153C (hypothetical protein)
- CYME_CMQ376C (hypothetical protein, conserved)
- CYME_CMR340C (similar to procollagen N-endopeptidase)

VPS4-VTA1 (1):
CYME_CMO281C

MapMan bin: Vesicle trafficking > endomembrane trafficking > ESCRT (Endosomal Sorting Complex Required for Transport) complexes
Identifier: 22.6.4
Parent bin: Vesicle trafficking > endomembrane trafficking
Child terms with annotated genes: Vesicle trafficking > endomembrane trafficking > ESCRT (Endosomal Sorting Complex Required for Transport) complexes > ESCRT-I complex (1); Vesicle trafficking > endomembrane trafficking > ESCRT (Endosomal Sorting Complex Required for Transport) complexes > ESCRT-II complex (3); Vesicle trafficking > endomembrane trafficking > ESCRT (Endosomal Sorting Complex Required for Transport) complexes > ESCRT-III complex (4); Vesicle trafficking > endomembrane trafficking > ESCRT (Endosomal Sorting Complex Required for Transport) complexes > VPS4-VTA1 ESCRT-disassembly complex (1)
